MapMan bin: RNA processing > organelle machinery > post-transcriptional gene expression regulation > mitochondrial transcript stability factor (MTSF1)
Species: Capsicum annuum
Database: MapMan bin assignment (PLAZA 5.0)
Identifier: 16.11.5.7
Parent bin: RNA processing > organelle machinery > post-transcriptional gene expression regulation

Genes assigned to this bin (1):
- CAN.G1681.10
